2-deoxy-D-ribose 1-phosphate degradation in Delphinapterus leucas

Class: Carbohydrate degradation. Proteins placed by automatic annotation (unreviewed entries).

Sub-pathway: D-glyceraldehyde 3-phosphate and acetaldehyde from 2-deoxy-alpha-D-ribose 1-phosphate
Step 2 of 2: deoxyribose-phosphate aldolase (EC 4.1.2.4). Genes: DERA (A0A2Y9NH39)
  2-deoxy-D-ribose 5-phosphate = D-glyceraldehyde 3-phosphate + acetaldehyde [RHEA:12821]
